A KEGG organism pathway
Organism: Buchnera aphidicola F009 (Myzus persicae) (Prokaryotes > Bacteria > Enterobacteria > Buchnera)
The steps and any description are KEGG's general ones. This genome's genes are matched to them by orthology.

[Reaction sequence 1 (genes listed for only part of it)]
1) L-Glutamyl-tRNA(Glu) => (S)-4-Amino-5-oxopentanoate. Reaction R04109. No gene is listed for this step.
2) (S)-4-Amino-5-oxopentanoate => 5-Aminolevulinate. Reaction R02272. No gene is listed for this step.
3) 5-Aminolevulinate => Porphobilinogen. Reaction R00036. No gene is listed for this step.
4) Porphobilinogen => Hydroxymethylbilane. 4 Porphobilinogen + H2O <=> Hydroxymethylbilane + 4 Ammonia (R00084, EC 2.5.1.61). Catalysed by hydroxymethylbilane synthase: hemc (BUMPF009_CDS00014).
5) Hydroxymethylbilane => Uroporphyrinogen III. Hydroxymethylbilane <=> Uroporphyrinogen III + H2O (R03165, EC 4.2.1.75). Catalysed by uroporphyrinogen-III synthase: hemd (BUMPF009_CDS00013).
6) Uroporphyrinogen III => Precorrin 2. 2 S-Adenosyl-L-methionine + Uroporphyrinogen III <=> 2 S-Adenosyl-L-homocysteine + Precorrin 2 (R03194, EC 2.1.1.107). Catalysed by uroporphyrin-III C-methyltransferase / precorrin-2 dehydrogenase / sirohydrochlorin ferrochelatase: cysg (BUMPF009_CDS00174).
7) Precorrin 2 => Sirohydrochlorin. Precorrin 2 + NAD+ <=> Sirohydrochlorin + NADH + H+ (R03947, EC 1.3.1.76). Catalysed by uroporphyrin-III C-methyltransferase / precorrin-2 dehydrogenase / sirohydrochlorin ferrochelatase: cysg.
8) Sirohydrochlorin => Siroheme. Siroheme + 2 H+ <=> Fe2+ + Sirohydrochlorin (R02864, EC 4.99.1.4). Catalysed by uroporphyrin-III C-methyltransferase / precorrin-2 dehydrogenase / sirohydrochlorin ferrochelatase: cysg.

[Further reactions]
L-Glutamate => L-Glutamyl-tRNA(Glu). tRNA(Glu) + L-Glutamate + ATP <=> L-Glutamyl-tRNA(Glu) + Diphosphate + AMP (R05578, EC 6.1.1.17). Catalysed by glutamyl-tRNA synthetase: gltx (BUMPF009_CDS00522).
Heme => Heme O. Heme + H2O + trans,trans-Farnesyl diphosphate <=> Heme O + Diphosphate (R07411, EC 2.5.1.141). Catalysed by heme o synthase: cyoe (BUMPF009_CDS00132).

[Compounds on the reference map, across all species]
L-Glutamate; Heme; Glycine; L-Threonine; Cobamide coenzyme; 5-Aminolevulinate; Bilirubin; Biliverdin; Cytochrome c; Cob(II)alamin; Siroheme; Cob(I)alamin; Porphobilinogen; Aquacob(III)alamin; Hydroxymethylbilane; Uroporphyrinogen III; Protoporphyrinogen IX; Hemoglobin; Chlorophyllide; Protoporphyrin; Precorrin 2; Uroporphyrin III; 4,5-Dioxopentanoate; Cyanocobalamin; Protochlorophyllide; L-Glutamyl-tRNA(Glu); Transferrin[Fe(II)]2; Dimethylbenzimidazole; Transferrin[Fe(III)]2; (R)-1-Aminopropan-2-ol; Coproporphyrinogen III; Aminoimidazole ribotide; Magnesium protoporphyrin; (S)-4-Amino-5-oxopentanoate; D-1-Aminopropan-2-ol O-phosphate; Magnesium protoporphyrin monomethyl ester; N1-(5-Phospho-alpha-D-ribosyl)-5,6-dimethylbenzimidazole; Chlorophyll a; Chlorophyll b; Uroporphyrinogen I; Uroporphyrin I; Coproporphyrinogen I; Coproporphyrin I; Coproporphyrin III; Precorrin 3A; Cobyrinate; Cobinamide; alpha-Ribazole; Coenzyme F430; Sirohydrochlorin; Apoferritin; Apotransferrin; Oxyhemoglobin; Myoglobin; Cytochrome a; Catalase; Peroxidase; (3Z)-Phycocyanobilin; Bilirubin beta-diglucuronide; L-Urobilinogen; I-Urobilinogen; D-Urobilinogen; L-Urobilin; Urobilin; D-Urobilin; Pheophytin a; Bacteriopheophytin; (3Z)-Phycoerythrobilin; (3Z)-Phytochromobilin; Precorrin 6Y; Precorrin 6X; Hydrogenobyrinate; Precorrin 3B; Precorrin 4; Precorrin 8X; Precorrin 5; Hydrogenobyrinate a,c diamide; Cob(II)yrinate a,c diamide; Cob(I)yrinate a,c diamide; Adenosyl cobyrinate a,c diamide; Adenosyl cobyrinate hexaamide; Adenosyl cobinamide; Adenosyl cobinamide phosphate; Adenosine-GDP-cobinamide; Bacteriochlorophyll a; Bacteriochlorophyll b; Cobalt-sirohydrochlorin; Cobalt-precorrin 4; Cobalt-precorrin 6; Cobalt-dihydro-precorrin 6; Cobalt-precorrin 8; 15,16-Dihydrobiliverdin; 13(1)-Hydroxy-magnesium-protoporphyrin IX 13-monomethyl ester; 13(1)-Oxo-magnesium-protoporphyrin IX 13-monomethyl ester; Divinylprotochlorophyllide; Divinyl chlorophyllide a; Divinylchlorophyll a; Zn-Bacteriochlorophyll a; L-Threonine O-3-phosphate; Fe2+; Fe3+; Heme A; Heme O; Cobalt-precorrin 5A; Cobalt-precorrin 5B; Cobalt-precorrin 7; 7(1)-Hydroxychlorophyllide a; Chlorophyllide b; Cobalt-factor III; Pheophorbide a; Red chlorophyll catabolite; Pyropheophorbide a; Primary fluorescent chlorophyll catabolite; 7(1)-Hydroxychlorophyll a; 3-Vinylbacteriochlorophyllide a; 3-Hydroxyethylbacteriochlorophyllide a; 3-Hydroxyethylchlorophyllide a; Bacteriochlorophyllide a; Bacteriochlorophyllide b; 8-Ethyl-12-methyl-3-vinylbacteriochlorophyllide d; Bacteriochlorophyllide d; Bacteriochlorophyllide c; Bacteriochlorophyll d; Bacteriochlorophyll c; Ferritin; 5-Oxo-delta-bilirubin; Geranylgeranyl bacteriochlorophyllide a; Fe-coproporphyrin III; 8,12-Diethyl-3-vinylbacteriochlorophyllide d; 12-Ethyl-8-propyl-3-vinylbacteriochlorophyllide d; 12-Ethyl-8-isobutyl-3-vinylbacteriochlorophyllide d; 8-Ethyl-12-methylbacteriochlorophyllide d; 8,12-Diethylbacteriochlorophyllide d; 12-Ethyl-8-propylbacteriochlorophyllide d; 12-Ethyl-8-isobutylbacteriochlorophyllide d; Geranylgeranyl bacteriochlorophyllide b; Nickel-sirohydrochlorin; Nickel-sirohydrochlorin a,c-diamide; 15,17(3)-Seco-F430-17(3)-acid; Bacteriochlorophyllide e; Biliverdin-IX-delta; Biliverdin-IX-beta; 5-Hydroxybenzimidazole; 12,18-Didecarboxysiroheme; Dihydro-heme d1; Heme d1; 5-Methoxybenzimidazole; 5-Methoxy-6-methylbenzimidazole

This pathway is Porphyrin metabolism - Buchnera aphidicola F009 (Myzus persicae).
KEGG pathway bapf00860
Class: Metabolism > Metabolism of cofactors and vitamins

Porphyrins are a group of chemical compounds with the backbone ring structure consisting of four linked pyrrole units. Metal complexes of porphyrins, as well as those of corrinoids with the one-carbon shorter ring structure, play important biological roles. They include iron-containing heme, magnesium-containing chlorophyll, nickel-containing coenzyme F430 and cobalt-containing cobamide (such as vitamin B12 coenzyme) as shown in this map.

[Related pathways]
Purine metabolism; Alanine, aspartate and glutamate metabolism; Glycine, serine and threonine metabolism; Riboflavin metabolism
